One subsystem of Flavobacterium_frigidarium_A4_bc51__testmultiplegenomes.RAST.fbamodel (TheMEMOLab/SalmonMicrobialGenomeAtlas_SMGA), a genome-scale metabolic model of Flavobacterium frigidarium: 5 reactions and 6 genes.
The model file names no subsystems; reactions are grouped by the subsystem or pathway that their identifiers have in BiGG, VMH, KEGG or MetaCyc, so a group may be only a fragment of its pathway.

reaction | equation | compartment | EC | gene rule | PMID
sn-Glycero-3-phosphocholine glycerophosphohydrolase | H2O + Glycerophosphocholine => H+ + Glycerol-3-phosphate + Choline | cytosol_0 | 3.1.4.2, 3.1.4.46 | Flavobacterium_frigidarium_A4_bc51__testmultiplegenomes.RAST.CDS.1672 or Flavobacterium_frigidarium_A4_bc51__testmultiplegenomes.RAST.CDS.3241 or Flavobacterium_frigidarium_A4_bc51__testmultiplegenomes.RAST.CDS.2005 or Flavobacterium_frigidarium_A4_bc51__testmultiplegenomes.RAST.CDS.3065 | -
sn-Glycerol-3-phosphate:NADP+ 2-oxidoreductase | NADP + Glycerol-3-phosphate <=> NADPH + H+ + Glycerone-phosphate | cytosol_0 | 1.1.1.94 | Flavobacterium_frigidarium_A4_bc51__testmultiplegenomes.RAST.CDS.2506 | -
sn-Glycerol-3-phosphate:NAD+ 2-oxidoreductase | NAD + Glycerol-3-phosphate <=> NADH + H+ + Glycerone-phosphate | cytosol_0 | 1.1.1.8, 1.1.1.94 | Flavobacterium_frigidarium_A4_bc51__testmultiplegenomes.RAST.CDS.2506 | -
CTP:sn-glycerol-3-phosphate cytidylyltransferase | CTP + Glycerol-3-phosphate => PPi + CDPglycerol | cytosol_0 | 2.7.7.39 | Flavobacterium_frigidarium_A4_bc51__testmultiplegenomes.RAST.CDS.804 | -
sn-Glycero-3-phosphoethanolamine glycerophosphohydrolase | H2O + Glycerophosphoethanolamine => H+ + Glycerol-3-phosphate + Aminoethanol | cytosol_0 | 3.1.4.2, 3.1.4.46 | Flavobacterium_frigidarium_A4_bc51__testmultiplegenomes.RAST.CDS.3241 or Flavobacterium_frigidarium_A4_bc51__testmultiplegenomes.RAST.CDS.1672 or Flavobacterium_frigidarium_A4_bc51__testmultiplegenomes.RAST.CDS.3065 or Flavobacterium_frigidarium_A4_bc51__testmultiplegenomes.RAST.CDS.2005 | -

Genes: Flavobacterium_frigidarium_A4_bc51__testmultiplegenomes.RAST.CDS.2506, Flavobacterium_frigidarium_A4_bc51__testmultiplegenomes.RAST.CDS.1672, Flavobacterium_frigidarium_A4_bc51__testmultiplegenomes.RAST.CDS.3241, Flavobacterium_frigidarium_A4_bc51__testmultiplegenomes.RAST.CDS.2005, Flavobacterium_frigidarium_A4_bc51__testmultiplegenomes.RAST.CDS.3065, Flavobacterium_frigidarium_A4_bc51__testmultiplegenomes.RAST.CDS.804

Subsystem: Glycerophospholipid metabolism